Organism: Homo sapiens
Evidence: text mining, prediction, high-throughput screens or automatic expansion of pathway diagrams; not curated as such by hand

Text-mined or predicted regulation:
1. TP73 (Tumor protein p73) induces transcription of [this gene product] [ExTRI; PMID 23828567]
2. Transcription factors without a cited paper, each regulates transcription of [this gene product]: EOMES [ReMap, DoRothEA confidence D]; ESR1, FOS, FOXA1, GATA2, GATA3, MITF, SPI1, TFAP2C [PAZAR, DoRothEA confidence D]; PBX3 [ENCODE-proximal]; TP53 [HOCOMOCO, JASPAR, PAZAR, DoRothEA confidence C]

Target: TRIM32
Identifier: Q13049
Protein name: E3 ubiquitin-protein ligase TRIM32